MapMan bin: Cellular respiration > glycolysis > methylglyoxal degradation > hydroxy-acyl-glutathione hydrolase (GLX2)
Species: Erigeron canadensis
Database: MapMan bin assignment (PLAZA 5.0)
Identifier: 2.1.2.2
Parent bin: Cellular respiration > glycolysis > methylglyoxal degradation

Genes assigned to this bin (2):
- ECA238G3556
- ECA240G1523
